L-isoleucine biosynthesis in Variovorax gossypii

Class: Amino-acid biosynthesis. Proteins placed by automatic annotation (unreviewed entries).

Sub-pathway: 2-oxobutanoate from L-threonine
Step 1 of 1: threonine ammonia-lyase (EC 4.3.1.19). Genes: ilvA (EJP69_10175, A0A431TM90)
  L-threonine = 2-oxobutanoate + NH4(+) [RHEA:22108]

Sub-pathway: L-isoleucine from 2-oxobutanoate
Step 1 of 4: acetolactate synthase (EC 2.2.1.6). Genes: EJP69_04545 (A0A3S0H3Q6), ilvN (EJP69_04540, A0A3S0HHL8), ilvB (EJP69_05805, A0A3S0HHY6)
  2 pyruvate + H(+) = (2S)-2-acetolactate + CO2 [RHEA:25249]
Step 2 of 4: ketol-acid reductoisomerase (NADP(+)) (EC 1.1.1.86); ketol-acid reductoisomerase [NAD(P)(+)] (EC 1.1.1.383). Genes: ilvC (EJP69_04530, A0A3S0J8U6)
  (2R)-2,3-dihydroxy-3-methylbutanoate + NADP(+) = (2S)-2-acetolactate + NADPH + H(+) [RHEA:22068]
  (2R,3R)-2,3-dihydroxy-3-methylpentanoate + NADP(+) = (S)-2-ethyl-2-hydroxy-3-oxobutanoate + NADPH + H(+) [RHEA:13493]
Step 3 of 4: dihydroxy-acid dehydratase (EC 4.2.1.9). Genes: ilvD (EJP69_21645, A0A3S0GZ12), ilvD (EJP69_00880, A0A431TQ65)
  (2R)-2,3-dihydroxy-3-methylbutanoate = 3-methyl-2-oxobutanoate + H2O [RHEA:24809]
  (2R,3R)-2,3-dihydroxy-3-methylpentanoate = (S)-3-methyl-2-oxopentanoate + H2O [RHEA:27694]
Step 4 of 4: branched-chain-amino-acid transaminase (EC 2.6.1.42). Genes: ilvE (EJP69_21535, A0A431THT6)
  L-isoleucine + 2-oxoglutarate = (S)-3-methyl-2-oxopentanoate + L-glutamate [RHEA:24801]
  L-leucine + 2-oxoglutarate = 4-methyl-2-oxopentanoate + L-glutamate [RHEA:18321]
  L-valine + 2-oxoglutarate = 3-methyl-2-oxobutanoate + L-glutamate [RHEA:24813]
